Organism: Stutzerimonas zhaodongensis. Proteins placed by automatic annotation (unreviewed entries).

Member: D-glycero-beta-D-manno-heptose 1-phosphate adenylyltransferase (EC 2.7.7.70); D-glycero-beta-D-manno-heptose-7-phosphate kinase (EC 2.7.1.167). Genes: hldE (EA797_02555, A0A3M2HPK0)
  D-glycero-beta-D-manno-heptose 1-phosphate + ATP + H(+) = ADP-D-glycero-beta-D-manno-heptose + diphosphate [RHEA:27465]
  D-glycero-beta-D-manno-heptose 7-phosphate + ATP = D-glycero-beta-D-manno-heptose 1,7-bisphosphate + ADP + H(+) [RHEA:27473]
Member: lipid IVA 3-deoxy-D-manno-octulosonic acid transferase (EC 2.4.99.12). Genes: EA797_02580 (A0A3M2HPK2)
  lipid IVA (E. coli) + CMP-3-deoxy-beta-D-manno-octulosonate = alpha-Kdo-(2->6)-lipid IVA (E. coli) + CMP + H(+) [RHEA:28066]
Other members. Genes: rfaP (EA797_02480, A0A3M2HPH7)

Pathway: LPS core biosynthesis (bacterial outer membrane biogenesis) in Stutzerimonas zhaodongensis.
